Organism: Physcomitrium patens
Source: MapMan bin assignment (PLAZA 5.0)

Genes assigned to this bin (1):
- LOC112291808 (mediator of RNA polymerase II transcription subunit 4)

MapMan bin: RNA biosynthesis > RNA polymerase II-dependent transcription > transcription co-activation > MEDIATOR complex > middle module > component MED4
Identifier: 15.3.4.4.2.1
Parent bin: RNA biosynthesis > RNA polymerase II-dependent transcription > transcription co-activation > MEDIATOR complex > middle module
